EMBL GEMs Streptococcus porci DSM 23759: genome-scale metabolic model of Streptococcus porci DSM 23759
Built automatically with CarveMe from the RefSeq genome (Machado et al. 2018, PMID 30192979).

The model has 1168 reactions, 887 metabolites and 490 genes. Metabolites by compartment: cytosol 620, extracellular space 157, periplasm 110.
The model file names no subsystems; reactions are grouped by the subsystem or pathway that their identifiers have in BiGG, VMH, KEGG or MetaCyc, so a group may be only a fragment of its pathway.

Subsystems (reactions, genes):
- Exchange and demand reactions: 158, 0
- Cell Envelope Biosynthesis: 102, 33
- Glycerophospholipid metabolism: 89, 8
- Nucleotide Salvage Pathway: 87, 41
- Transport: 76, 74
- Alternate Carbon Metabolism: 70, 58
- Cofactor and Prosthetic Group Biosynthesis: 63, 40
- Transport, Inner Membrane: 59, 22
- Transport, extracellular: 34, 10
- Transport, Outer Membrane Porin: 33, 1
- Inorganic Ion Transport and Metabolism: 33, 8
- Arginine and proline metabolism: 23, 16
- Purine and Pyrimidine Biosynthesis: 22, 23
- Glycolysis / Gluconeogenesis: 19, 28
- Methionine Metabolism: 18, 11
- Valine, leucine, and isoleucine metabolism: 14, 10
- Threonine and Lysine Metabolism: 14, 13
- Tyrosine, Tryptophan, and Phenylalanine Metabolism: 14, 11
- Reactions with no subsystem: 13, 10
- Cysteine Metabolism: 12, 9
- Nucleotides and nucleic acids: 11, 4
- Histidine metabolism: 10, 13
- Amino acids and related molecules: 9, 8
- Carbohydrates and related molecules: 9, 4
- Glycine and Serine Metabolism: 9, 10
- Membrane Metabolism: 9, 0
- Citric Acid Cycle: 8, 8
- Transport, Outer Membrane: 7, 1
- Membrane Lipid Metabolism: 7, 8
- Folate Metabolism: 7, 5
- Galactose metabolism: 6, 6
- Pyruvate metabolism: 6, 8
- Alanine and Aspartate Metabolism: 6, 6
- Sterol Biosynthesis: 6, 3
- Amino Acid Metabolism: 5, 4
- Oxidative Phosphorylation: 5, 6
- Pentose phosphate pathway: 5, 4
- Nucleotide Metabolism: 4, 4
- Aromatic Compound degradation: 4, 1
- Pyrimidine metabolism: 4, 3
- Fructose and mannose metabolism: 4, 2
- Anaplerotic Reactions: 4, 4
- TCA cycle: 3, 4
- Starch and sucrose metabolism: 3, 6
- Butanoate metabolism: 3, 2
- Energy Metabolism: 3, 0
- Fatty Acid Metabolism: 3, 0
- Methylglyoxal Metabolism: 3, 4
- Vitamins and Cofactor Biosynthesis: 2, 2
- Other Amino Acid Metabolism: 2, 2
- Membrane bioenergetics: 2, 1
- Purine metabolism: 2, 2
- Polyprenyl Metabolism: 2, 1
- Glutamate metabolism: 2, 2
- Glucan Metabolism: 2, 3
- Laminarine Metabolism: 2, 3
- NAD Metabolism: 2, 3
- Biomass and maintenance functions: 2, 3
- Glycine, serine, alanine, and threonine metabolism: 2, 2
- Xylan Metabolism: 2, 2
- Carbohydrate Metabolism: 1, 1
- Pyruvate Met: 1, 1
- Nucleotides: 1, 1
- Purine metabolism (De novo): 1, 2
- Glycerolipid metabolism: 1, 1
- Redox Metabolism: 1, 1
- Alternate Carbon and Nitrogen source, Amines and Polyamines Metabolism: 1, 0
- Cellulose Metabolism: 1, 1
- Fatty acid synthesis: 1, 0
- Glyoxylate Metabolism: 1, 1
- Glyoxylate and dicarboxylate metabolism: 1, 1
- Calvin cycle/Pentose phosphate pathway: 1, 1
- Glutathione metabolism: 1, 1
- Terpenoid backbone biosynthesis: 1, 0
- Wood Ljungadhl Pathway: 1, 0
- Nicotinate and nicotinamide metabolism: 1, 1
- Nitrogen metabolism: 1, 0
- Propanoate metabolism: 1, 0
- Starch metabolism: 1, 1
- Pyridoxine Metabolism: 1, 0
- Raffinose Metabolism: 1, 2
- Alternate Carbon source: 1, 1
- Secondary transporters: 1, 1
- Oxidoreduction of electron transfer metabolites: 1, 1
- Phosphate and sulfur: 1, 1
- Lipopolysaccharide biosynthesis: 1, 1
- ATP-driven transport: 1, 5
- Tryptophan metabolism: 1, 1

Biomass reaction Biomass reaction: 0.000215957 10-Formyltetrahydrofolate + 0.497466 L-Alanine + 0.000215957 S-Adenosyl-L-methionine + 0.286451 L-Arginine + 0.233442 L-Asparagine + 0.233442 L-Aspartate + 52.4155 ATP + 0.00504062 Calcium + 0.00504062 Chloride + 0.000557809 Coenzyme A + 9.68419e-05 Co2+ + 0.129292 CTP + 0.000686609 Cu2+ + 0.0886878 L-Cysteine + 0.0253397 DATP + 0.0261638 DCTP + 0.0261638 DGTP + 0.0253397 DTTP + 0.000215957 Flavin adenine dinucleotide oxidized + 0.00650293 Fe2+ + 0.00756142 Fe3+ + 0.254849 L-Glutamine + 0.254849 L-Glutamate + 0.59329 Glycine + 0.208303 GTP + 47.0666 H2O + 0.0917461 L-Histidine + 0.281354 L-Isoleucine + 0.189029 Potassium + 0.436303 L-Leucine + 0.332324 L-Lysine + 0.148832 L-Methionine + 0.00840103 Magnesium + 0.000215957 5,10-Methylenetetrahydrofolate + 0.000669178 Mn2+ + 9.68419e-05 Menaquinol 8 + 0.00177318 Nicotinamide adenine dinucleotide + 0.000432883 Nicotinamide adenine dinucleotide phosphate + 0.179414 L-Phenylalanine + 0.214074 L-Proline + 0.000215957 Pyridoxal 5'-phosphate + 0.000215957 Riboflavin + 0.208977 L-Serine + 0.004201 Sulfate + 0.000215957 5,6,7,8-Tetrahydrofolate + 0.000215957 Thiamine diphosphate + 0.245675 L-Threonine + 0.0550478 L-Tryptophan + 0.133541 L-Tyrosine + 0.0968419 Undecaprenyl-diphospho-N-acetylmuramoyl-(N-acetylglucosamine)-L-ala-D-glu-meso-2,6-diaminopimeloyl-D-ala-D-ala + 0.139553 UTP + 0.409798 L-Valine + 0.000330231 Zinc => 52.2462 ADP + 52.2462 H+ + 52.242 Phosphate + 0.749462 Diphosphate